IMP biosynthesis via salvage pathway in Phaeobacter porticola

Class: Purine metabolism. Proteins placed by automatic annotation (unreviewed entries).

Sub-pathway: IMP from hypoxanthine
Step 1 of 1: hypoxanthine phosphoribosyltransferase (EC 2.4.2.8). Genes: hpt (PhaeoP97_01468, A0A1L3I4A3)
  GMP + diphosphate = guanine + 5-phospho-alpha-D-ribose 1-diphosphate [RHEA:25424]
  IMP + diphosphate = hypoxanthine + 5-phospho-alpha-D-ribose 1-diphosphate [RHEA:17973]
